Organism: Sequoiadendron giganteum
Source: MapMan bin assignment (PLAZA 5.0)

Catalytic component CNX6 (1):
SEGI_13887

Sulfur carrier component CNX7 (1):
SEGI_06051

MapMan bin: Coenzyme metabolism > molybdenum cofactor biosynthesis > molybdopterin biosynthesis > molybdopterin synthase complex
Identifier: 7.1.2.2
Parent bin: Coenzyme metabolism > molybdenum cofactor biosynthesis > molybdopterin biosynthesis
Child terms with annotated genes: Coenzyme metabolism > molybdenum cofactor biosynthesis > molybdopterin biosynthesis > molybdopterin synthase complex > catalytic component CNX6 (1); Coenzyme metabolism > molybdenum cofactor biosynthesis > molybdopterin biosynthesis > molybdopterin synthase complex > sulfur carrier component CNX7 (1)
